Amino acids and related molecules in Shewanella pealeana ATCC 700345
Subsystem of EMBL GEMs Shewanella pealeana ATCC 700345, a genome-scale metabolic model of Shewanella pealeana ATCC 700345. It holds 4 reactions and 3 genes.
The model file names no subsystems; reactions are grouped by the subsystem or pathway that their identifiers have in BiGG, VMH, KEGG or MetaCyc, so a group may be only a fragment of its pathway.

- (R)-2,3-Dihydroxy-3-methylpentanoate => H2O + R 2 Oxo 3 methylpentanoate in the cytosol. Dihydroxy acid dehydratase  2 3 dihydroxy 3 methylpentanoate, no gene assigned.
- H2O + L-Isoleucine + NAD+ <=> H+ + NADH + Ammonium + R 2 Oxo 3 methylpentanoate in the cytosol. Isoleucine dehydrogenase (EC 1.4.1.20, 1.4.1.9), encoded by WP_012155770.1.
- L-Glutamate + 3-(Imidazol-4-yl)-2-oxopropyl phosphate => 2-Oxoglutarate + H+ + L-Histidinol phosphate in the cytosol. Histidinol phosphate transaminase (EC 2.6.1.9), encoded by WP_012156849.1.
- Carbamoyl phosphate + L Ornithine <=> L-Citrulline + H+ + Phosphate in the cytosol. Ornithine carbamoyltransferase (EC 2.1.3.3), encoded by WP_012153498.1.

Genes: WP_012156849.1, WP_012155770.1, WP_012153498.1